Reactions with no subsystem in Corynebacterium tuscaniense DNF00037
Subsystem of AGORA2 Corynebacterium tuscaniense DNF00037, a genome-scale metabolic model of Corynebacterium tuscaniense DNF00037, version 2.01. It holds 8 reactions and 11 genes.

reaction | equation | compartment | EC | gene rule | PMID
ATPS4: ATP synthase (four protons for one ATP) | ADP [cytosol] + 4 H+ [extracellular space] + phosphate [cytosol] => ATP [cytosol] + H2O [cytosol] + 3 H+ [cytosol] | several | 3.6.3.14 | HMPREF2129_RS05405 and HMPREF2129_RS05425 and HMPREF2129_RS05410 and HMPREF2129_RS05415 and HMPREF2129_RS05420 | -
CYO1b: cytochrome-c oxidase (2 protons) | 2 Ferrocytochrome C + 2 H+ + 0.5 O2 => 2 Ferricytochrome c + H2O | cytosol | 1.9.3.1 | HMPREF2129_RS01155 or HMPREF2129_RS08100 or HMPREF2129_RS01145 | -
FE2DH: Fe2 NAD oxidoreductase | 2 Fe2+ + H+ + NAD+ <=> 2 Fe3+ + NADH | cytosol | - | - | -
bio1 | 0.0028062 10-Formyltetrahydrofolate + 0.0028062 2-Demethylmenaquinone 8 + 0.0028062 5-Methyltetrahydrofolate + 0.0028062 acyl carrier protein + 0.025011 Peptidoglycan polymer (n subunits) + 0.0028062 Adenosylcobalamin + 0.42793 L-alanine + 0.0028062 S-Adenosyl-L-methionine + 0.2467 L-arginine + 0.20083 L-asparagine + 0.20083 L-aspartate + 40.1102 ATP + 0.0028062 Biotin + 0.0028062 calcium(2+) + 0.0028062 Chloride + 0.010648 cardiolipin (tetraoctadecanoyl, n-C18:0) + 0.010648 cardiolipin (14-methyl-hexadecanoyl, anteiso-C17) + 0.010648 cardiolipin (15-methyl-hexadecanoyl, iso-C17) + 0.0028062 CoA + 0.0028062 Co2+ + 0.084104 CTP + 0.0028062 Cu2+ + 0.076147 L-cysteine + 0.012943 dATP + 0.019095 dCTP + 0.019095 dGTP + DNA replication + 0.012943 dTTP + 0.0028062 FAD + 0.0028062 Fe2+ + 0.0028062 Fe3+ + 0.0028062 FMN + 0.21909 L-glutamine + 0.21909 L-glutamate + 0.50987 Glycine + 0.001806 glycerol teichoic acid (n=45), linked, unsubstituted + 0.001806 glycerol teichoic acid (n=45), linked, D-ala substituted + 0.001806 glycerol teichoic acid (n=45), linked, glucose substituted + 0.0028062 Reduced glutathione + 0.13541 GTP + 35.5403 H2O + 0.079264 L-histidine + 0.2418 L-isoleucine + 0.0028062 potassium + 0.37539 L-leucine + 0.28544 L-lysine + 0.1278 L-methionine + 0.0028062 magnesium + 0.0028062 Mn2+ + 0.0028062 Menaquinone 8 + 0.0028062 NAD+ + 0.0028062 NADP+ + 0.010648 phosphatidylethanolamine (dioctadecanoyl, n-C18:0) + 0.010648 Phosphatidylethanolamine (14-methyl-hexadecanoyl, anteiso-C17) + 0.010648 Phosphatidylethanolamine (15-methyl-hexadecanoyl, iso-C17) + 0.010648 Phosphatidylglycerol (dioctadecanoyl, n-C18:0) + 0.010648 Phosphatidylglycerol (14-methyl-hexadecanoyl, anteiso-C17) + 0.010648 Phosphatidylglycerol (15-methyl-hexadecanoyl, iso-C17) + 0.15452 L-phenylalanine + 0.0028062 Protoheme + 0.18435 L-proline + Protein biosynthesis + 0.0028062 Putrescine + 0.0028062 Pyridoxal 5-phosphate + 0.0028062 Ubiquinone-8 + 0.0028062 Riboflavin + RNA transcription + 0.17946 L-serine + 0.0028062 Siroheme + 0.0028062 sulfate + 0.0028062 Spermidine + 0.001885 minor teichoic acid (acetylgalactosamine glucose phosphate, n=30) + 0.0028062 5,6,7,8-Tetrahydrofolate + 0.0028062 Thiamine diphosphate + 0.21107 L-threonine + 0.047202 L-tryptophan + 0.12068 L-tyrosine + 0.0028062 UDP-N-acetyl-alpha-D-glucosamine(2-) + 0.025011 Undecaprenyl diphosphate + 0.090832 UTP + 0.35223 L-valine + 0.0028062 Zinc => 0.025011 Peptidoglycan polymer (n-1 subunits) + 40 ADP + 0.0028062 apoprotein + Produced biomass + 0.0028062 Cobinamide + 0.0028062 5,6-Dimethylbenzimidazole + 40 H+ + 39.9972 phosphate + 0.48459 Diphosphate | cytosol | - | - | -
FRDOr: ferredoxin oxidoreductase | Reduced ferredoxin + NADP+ <=> Oxidized ferredoxin + H+ + NADPH | cytosol | 1.18.1.2 | HMPREF2129_RS02600 or HMPREF2129_RS01300 | -
NADH10: NADH dehydrogenase (menaquinone-8 & 0 protons) | H+ + Menaquinone 8 + NADH => Menaquinol 8 + NAD+ | cytosol | 1.6.5.3 | HMPREF2129_RS03535 | -
NADH5: NADH dehydrogenase (ubiquinone-8 ) | H+ + NADH + Ubiquinone-8 => NAD+ + Ubiquinol-8 | cytosol | 1.6.5.3 | HMPREF2129_RS03535 | -
NADH9: NADH dehydrogenase (demethylmenaquinone-8 & 0 protons) | 2-Demethylmenaquinone 8 + H+ + NADH => 2-Demethylmenaquinol 8 + NAD+ | cytosol | 1.6.5.3 | HMPREF2129_RS03535 | -